Cytoskeleton organisation > microfilament network > actin-membrane compartment interaction > NET-type actin-membrane nexus protein families > actin-binding protein (NET4)
Pisum sativum, MapMan bin assignment (PLAZA 5.0)

Identifier: 20.2.5.1.4
Parent bin: Cytoskeleton organisation > microfilament network > actin-membrane compartment interaction > NET-type actin-membrane nexus protein families

Genes assigned to this bin (3):
- Psat5g147160
- Psat2g049720
- Psat1g034400
